Chorismate biosynthesis in Haemophilus influenzae

Class: Metabolic intermediate biosynthesis. Proteins placed by automatic annotation (unreviewed entries).

Sub-pathway: chorismate from D-erythrose 4-phosphate and phosphoenolpyruvate
Step 4 of 7: shikimate dehydrogenase (NADP(+)) (EC 1.1.1.25). Genes: aroE (Q19V16)
  shikimate + NADP(+) = 3-dehydroshikimate + NADPH + H(+) [RHEA:17737]
